Carbohydrate-active enzymes of one genome, by CAZy family (locus or protein name [GenBank protein]).
Glycoside Hydrolases (GH) in 23 proteins; GlycosylTransferases (GT) in 31 proteins; Carbohydrate Esterases (CE) in 3 proteins; Carbohydrate-Binding Modules (CBM) in 3 proteins

GH1
  D1823_19480 [AXT28899.1]
GH3
  D1823_03860 [AXT28447.1]
GH4
  D1823_19590 [AXT28919.1]
GH13
  D1823_19505 [AXT28903.1]
GH23
  D1823_03305 [AXT25704.1]
  D1823_06800 [AXT26306.1]
  D1823_17080 [AXT28127.1]
  D1823_09640 [AXT26822.1]
GH25
  D1823_10855 [AXT27032.1]
GH42
  D1823_19535 [AXT28909.1]
  D1823_19560 [AXT28914.1]
GH63
  D1823_15495 [AXT27843.1]
GH102
  D1823_14705 [AXT27703.1]
GH103
  D1823_10685 [AXT27001.1]
  D1823_21015 [AXT29345.1]
  D1823_16645 [AXT28052.1]
  D1823_18145 [AXT28307.1]
  D1823_03260 [AXT25696.1]
GH108
  D1823_05955 [AXT26155.1]
GH186
  D1823_08585 [AXT26632.1]
GH188
  D1823_19065 [AXT28821.1]
GHnc
  D1823_16930 [AXT28099.1]
  D1823_13920 [AXT27574.1]
GT1
  D1823_10315 [AXT26938.1]
  D1823_10295 [AXT28565.1]
GT2
  D1823_20880 [AXT29150.1]
  D1823_08395 [AXT26597.1]
  D1823_11130 [AXT27079.1]
  D1823_08590 (MdoH) [AXT28527.1]
  D1823_19625 [AXT29316.1]
  D1823_07460 [AXT26427.1]
GT4
  D1823_10305 [AXT26936.1]
  D1823_15155 [AXT27786.1]
  D1823_10300 [AXT26935.1]
GT14
  D1823_14915 [AXT27741.1]
  D1823_14230 [AXT27629.1]
GT19
  D1823_05705 (LpxB) [AXT26112.1]
GT25
  D1823_12200 [AXT27280.1]
GT28
  D1823_01720 [AXT25424.1]
GT30
  D1823_01990 [AXT25473.1]
  D1823_16790 [AXT28077.1]
GT32
  D1823_07360 [AXT26408.1]
GT45
  D1823_16970 [AXT28107.1]
GT51
  D1823_14410 [AXT27652.1]
  D1823_14180 [AXT27621.1]
  D1823_15820 (PbpC) [AXT28665.1]
  D1823_03650 [AXT25761.1]
GT107+GT107
  D1823_07975 [AXT26522.1]
GT119
  D1823_11895 (RodA) [AXT27219.1]
  D1823_01715 (FtsW) [AXT25423.1]
GTnc
  D1823_07365 [AXT26409.1]
  D1823_14925 [AXT27743.1]
  D1823_07375 [AXT26411.1]
  D1823_14920 [AXT27742.1]
CE4
  D1823_21210 (PuuE) [AXT29348.1]
CE9
  D1823_21165 (NagA) [AXT29196.1]
CE11
  D1823_01775 [AXT25433.1]
CBM50
  D1823_03055 [AXT25658.1]
  D1823_19630 [AXT28926.1]
CBM50+CBM50
  D1823_04220 [AXT25854.1]

The entry described above is Ruegeria sp. AD91A.